Organism: Desulfosporosinus fructosivorans. Proteins placed by automatic annotation (unreviewed entries).

Member: 6-carboxytetrahydropterin synthase (EC 4.1.2.50). Genes: queD (E4K67_17125, A0A4Z0R243), queD (E4K67_15145, A0A4Z0R2X3)
  7,8-dihydroneopterin 3'-triphosphate + H2O = 6-carboxy-5,6,7,8-tetrahydropterin + triphosphate + acetaldehyde + 2 H(+) [RHEA:27966]
Member: 7-carboxy-7-deazaguanine synthase (EC 4.3.99.3). Genes: queE (E4K67_17135, A0A4Z0R2W2), queE (E4K67_15140, A0A4Z0R2Y7)
  6-carboxy-5,6,7,8-tetrahydropterin + H(+) = 7-carboxy-7-carbaguanine + NH4(+) [RHEA:27974]
Member: 7-cyano-7-deazaguanine synthase (EC 6.3.4.20). Genes: queC (E4K67_15150, A0A4Z0R6B7), queC (E4K67_11790, A0A4Z0R982)
  7-carboxy-7-carbaguanine + NH4(+) + 2 ATP = 7-cyano-7-carbaguanine + 2 AMP + 2 diphosphate + 2 H(+) [RHEA:27982]

Pathway: 7-cyano-7-deazaguanine biosynthesis (purine metabolism) in Desulfosporosinus fructosivorans.
